Protein homeostasis > ubiquitin-proteasome system > 26S proteasome > regulation
Triticum dicoccoides, MapMan bin assignment (PLAZA 5.0)

Identifier: 19.2.5.3
Parent bin: Protein homeostasis > ubiquitin-proteasome system > 26S proteasome
Child terms with annotated genes: Protein homeostasis > ubiquitin-proteasome system > 26S proteasome > regulation > regulatory protein (PTRE1) (5)

Protein homeostasis > ubiquitin-proteasome system > 26S proteasome > regulation > regulatory protein (PTRE1) (5):
- TRIDC2BG031860
- TRIDC2AG028020
- TRIDC6AG006500
- TRIDC6AG006510
- TRIDC6BG009210
